Organism: Anaerovirgula multivorans. Proteins placed by automatic annotation (unreviewed entries).

Sub-pathway: 2-oxobutanoate from L-threonine
Step 1 of 1: threonine ammonia-lyase (EC 4.3.1.19). Genes: SAMN05446037_1002311 (A0A239AYB6)
  L-threonine = 2-oxobutanoate + NH4(+) [RHEA:22108]

Sub-pathway: 2-oxobutanoate from pyruvate
Step 1 of 3: (R)-citramalate synthase (EC 2.3.3.21). Genes: SAMN05446037_103813 (A0A239JR12)
  pyruvate + acetyl-CoA + H2O = (3R)-citramalate + CoA + H(+) [RHEA:19045]

Sub-pathway: L-isoleucine from 2-oxobutanoate
Step 1 of 4: acetolactate synthase (EC 2.2.1.6). Genes: SAMN05446037_101494 (A0A239FYD3), SAMN05446037_101493 (A0A239FZM7), SAMN05446037_10389 (A0A239JQL9), SAMN05446037_103816 (A0A239JQM1), SAMN05446037_103928 (A0A239JUM5), SAMN05446037_103927 (A0A239JV64)
  2 pyruvate + H(+) = (2S)-2-acetolactate + CO2 [RHEA:25249]
Step 2 of 4: ketol-acid reductoisomerase (NADP(+)) (EC 1.1.1.86); ketol-acid reductoisomerase [NAD(P)(+)] (EC 1.1.1.383). Genes: ilvC (SAMN05446037_103815, A0A239JS84)
  (2R)-2,3-dihydroxy-3-methylbutanoate + NADP(+) = (2S)-2-acetolactate + NADPH + H(+) [RHEA:22068]
  (2R,3R)-2,3-dihydroxy-3-methylpentanoate + NADP(+) = (S)-2-ethyl-2-hydroxy-3-oxobutanoate + NADPH + H(+) [RHEA:13493]
Step 3 of 4: dihydroxy-acid dehydratase (EC 4.2.1.9). Genes: ilvD (SAMN05446037_101153, A0A239EVG0)
  (2R,3R)-2,3-dihydroxy-3-methylpentanoate = (S)-3-methyl-2-oxopentanoate + H2O [RHEA:27694]
  (2R)-2,3-dihydroxy-3-methylbutanoate = 3-methyl-2-oxobutanoate + H2O [RHEA:24809]
Step 4 of 4: branched-chain-amino-acid transaminase (EC 2.6.1.42). Genes: SAMN05446037_101389 (A0A239FM73)
  L-leucine + 2-oxoglutarate = 4-methyl-2-oxopentanoate + L-glutamate [RHEA:18321]
  L-isoleucine + 2-oxoglutarate = (S)-3-methyl-2-oxopentanoate + L-glutamate [RHEA:24801]
  L-valine + 2-oxoglutarate = 3-methyl-2-oxobutanoate + L-glutamate [RHEA:24813]

Pathway: L-isoleucine biosynthesis (amino-acid biosynthesis) in Anaerovirgula multivorans.
